Carbohydrate-active enzymes of one genome, by CAZy family (locus or protein name [GenBank protein]).
Glycoside Hydrolases (GH) in 46 proteins; GlycosylTransferases (GT) in 39 proteins; Polysaccharide Lyases (PL) in 2 proteins; Carbohydrate Esterases (CE) in 3 proteins; Auxiliary Activitys (AA) in 2 proteins; Carbohydrate-Binding Modules (CBM) in 19 proteins

GH1
  VPUCM_20175 [AHJ01296.1]
GH2
  VPUCM_20341 [AHJ01462.1]
  VPUCM_0838 [AHI98796.1]
GH3
  VPUCM_0533 [AHI98491.1]
GH4
  VPUCM_21510 [AHJ02631.1]
  VPUCM_2718 [AHJ00677.1]
GH8
  VPUCM_2416 (fragment) [AHJ00375.1]
GH9
  VPUCM_2574 [AHJ00533.1]
GH13
  VPUCM_21178 [AHJ02299.1]
  VPUCM_0018 [AHI97976.1]
  VPUCM_21462 [AHJ02583.1]
  VPUCM_20884 [AHJ02005.1]
  VPUCM_21438 [AHJ02559.1]
  VPUCM_21417 [AHJ02538.1]
  VPUCM_2511 [AHJ00470.1]
GH18
  VPUCM_20501 [AHJ01622.1]
GH18+CBM5
  VPUCM_20049 [AHJ01170.1]
GH19+CBM5
  VPUCM_0620 [AHI98578.1]
GH20
  VPUCM_2576 [AHJ00535.1]
  VPUCM_2469 [AHJ00428.1]
GH23
  VPUCM_2710 [AHJ00669.1]
  VPUCM_0539 [AHI98497.1]
  VPUCM_0544 [AHI98502.1]
  VPUCM_2557 [AHJ00516.1]
  VPUCM_20251 (fragment) [AHJ01372.1]
  VPUCM_p0062 [AHJ02739.1]
GH23+CBM50+CBM50+CBM50
  VPUCM_0941 [AHI98899.1]
GH36
  VPUCM_2052 [AHJ00011.1]
GH63
  VPUCM_20096 [AHJ01217.1]
GH73
  VPUCM_2441 [AHJ00400.1]
GH77
  VPUCM_21441 [AHJ02562.1]
GH94
  VPUCM_2577 [AHJ00536.1]
GH102
  VPUCM_0870 [AHI98828.1]
GH103
  VPUCM_0977 [AHI98935.1]
GHnc
  VPUCM_2624 [AHJ00583.1]
  VPUCM_0798 [AHI98756.1]
  VPUCM_1633 [AHI99591.1]
  VPUCM_1003 [AHI98961.1]
  VPUCM_2121 [AHJ00080.1]
  VPUCM_2502 [AHJ00461.1]
GT1
  VPUCM_0370 [AHI98328.1]
GT2
  VPUCM_1590 [AHI99548.1]
  VPUCM_21493 [AHJ02614.1]
  VPUCM_2095 [AHJ00054.1]
  VPUCM_0255 [AHI98213.1]
  VPUCM_0256 [AHI98214.1]
  VPUCM_0261 [AHI98219.1]
  VPUCM_0991 [AHI98949.1]
  VPUCM_2418 [AHJ00377.1]
  VPUCM_0193 [AHI98151.1]
GT2+GT2
  VPUCM_0259 [AHI98217.1]
GT2+GT2+GT4
  VPUCM_0251 [AHI98209.1]
GT4
  VPUCM_21242 [AHJ02363.1]
  VPUCM_1591 [AHI99549.1]
  VPUCM_1511 [AHI99469.1]
  VPUCM_1513 [AHI99471.1]
  VPUCM_21245 [AHJ02366.1]
  VPUCM_1512 [AHI99470.1]
  VPUCM_0192 [AHI98150.1]
  VPUCM_0260 [AHI98218.1]
GT5
  VPUCM_2184 [AHJ00143.1]
GT9
  VPUCM_0209 [AHI98167.1]
  VPUCM_0194 [AHI98152.1]
GT19
  VPUCM_0932 [AHI98890.1]
GT25
  VPUCM_0199 [AHI98157.1]
GT28
  VPUCM_0451 [AHI98409.1]
GT30
  VPUCM_0208 [AHI98166.1]
GT35
  VPUCM_21442 [AHJ02563.1]
GT51
  VPUCM_21439 [AHJ02560.1]
  VPUCM_2587 [AHJ00546.1]
  VPUCM_2854 [AHJ00813.1]
GT83
  VPUCM_2093 [AHJ00052.1]
GT119
  VPUCM_0450 [AHI98408.1]
  VPUCM_2501 [AHJ00460.1]
  VPUCM_20011 [AHJ01132.1]
GT121
  VPUCM_1509 [AHI99467.1]
GTnc
  VPUCM_1508 [AHI99466.1]
  VPUCM_0244 [AHI98202.1]
PL9
  VPUCM_20080 [AHJ01201.1]
PL22
  VPUCM_20082 [AHJ01203.1]
CE4+CBM12+CBM12
  VPUCM_2722 [AHJ00681.1]
CE9
  VPUCM_2394 [AHJ00353.1]
CE11
  VPUCM_0456 [AHI98414.1]
AA10+CBM5
  VPUCM_20086 [AHJ01207.1]
AA10+CBM73
  VPUCM_21422 [AHJ02543.1]
CBM5+CBM73
  VPUCM_1721 [AHI99679.1]
CBM5+CBM73+GH18
  VPUCM_0900 [AHI98858.1]
CBM5+GH18+CBM5
  VPUCM_20734 [AHJ01855.1]
CBM34+GH13
  VPUCM_1139 [AHI99097.1]
CBM41+CBM48+GH13
  VPUCM_21460 [AHJ02581.1]
CBM48+GH13
  VPUCM_21440 [AHJ02561.1]
  VPUCM_21466 [AHJ02587.1]
CBM50
  VPUCM_2641 [AHJ00600.1]
  VPUCM_3122 [AHJ01081.1]
CBM50+CBM50+CBM50
  VPUCM_2916 [AHJ00875.1]

Together, these records describe Vibrio parahaemolyticus UCM-V493.